Organism: Homo sapiens

Components:
CASTOR2 (Cytosolic arginine sensor for mTORC1 subunit 2, UniProt A6NHX0)
CASTOR1 (Cytosolic arginine sensor for mTORC1 subunit 1, UniProt Q8WTX7)
RMC1 (Regulator of MON1-CCZ1 complex, UniProt Q96DM3)
PLAAT4 (Phospholipase A and acyltransferase 4, UniProt Q9UL19)

hu.MAP: huMAP3_04621.1
Evidence: machine learning method evidence used in automatic assertion (ECO:0008004)

Complex: Predicted complex CASTOR1-CASTOR2-PLAAT4-RMC1
Complex Portal accession: CPX-17303